Fatty acid biosynthesis in Streptococcus bovimastitidis

Class: Lipid metabolism. Proteins placed by automatic annotation (unreviewed entries).

Member: beta-ketoacyl-[acyl-carrier-protein] synthase III (EC 2.3.1.180). Genes: fabH (A9Q68_06235, A0A1L8MLG3)
  malonyl-[ACP] + acetyl-CoA + H(+) = 3-oxobutanoyl-[ACP] + CO2 + CoA [RHEA:12080]
Member: 3-oxoacyl-[acyl-carrier-protein] reductase (EC 1.1.1.100). Genes: A9Q68_06215 (A0A1L8MLL4)
  a (3R)-hydroxyacyl-[ACP] + NADP(+) = a 3-oxoacyl-[ACP] + NADPH + H(+) [RHEA:17397]
Member: beta-ketoacyl-[acyl-carrier-protein] synthase I (EC 2.3.1.41); beta-ketoacyl-[acyl-carrier-protein] synthase II (EC 2.3.1.179). Genes: A9Q68_06210 (A0A1L8MLC4)
  a fatty acyl-[ACP] + malonyl-[ACP] + H(+) = a 3-oxoacyl-[ACP] + holo-[ACP] + CO2 [RHEA:22836]
  (9Z)-hexadecenoyl-[ACP] + malonyl-[ACP] + H(+) = 3-oxo-(11Z)-octadecenoyl-[ACP] + holo-[ACP] + CO2 [RHEA:55040]
Other members. Genes: A9Q68_06205 (A0A1L8MLE8), acpP (A9Q68_06230, A0A1L8MLG4), acpP (A9Q68_05565, A0A1L8MQI1)
